One subsystem of EMBL GEMs Pasteurella skyensis DSM 24204, a genome-scale metabolic model of Pasteurella skyensis DSM 24204: 19 reactions and 14 genes.
The model file names no subsystems; reactions are grouped by the subsystem or pathway that their identifiers have in BiGG, VMH, KEGG or MetaCyc, so a group may be only a fragment of its pathway.

reaction | equation | compartment | EC | gene rule | PMID
Cytochrome oxidase bd (ubiquinol-8: 2 protons) | 2 H+ [cytosol] + 0.5 O2 [cytosol] + Ubiquinol-8 [cytosol] => H2O [cytosol] + Ubiquinone-8 [cytosol] + 2 H+ [extracellular space] | several | - | cydB and A6B44_RS01800 | -
Cytochrome oxidase bd (ubiquinol-8: 2 protons) (periplasm) | 2 H+ [cytosol] + 0.5 O2 [cytosol] + Ubiquinol-8 [cytosol] => H2O [cytosol] + Ubiquinone-8 [cytosol] + 2 H+ [periplasm] | several | - | cydB and A6B44_RS01800 | -
Fumarate reductase | Fumarate + Ubiquinol-8 => Ubiquinone-8 + Succinate | cytosol | - | frdA and A6B44_RS00860 and frdC and frdD | -
L-Lactate dehydrogenase (ubiquinone) | L-Lactate + Ubiquinone-8 => Pyruvate + Ubiquinol-8 | cytosol | 1.1.2.3 | A6B44_RS08915 | -
NADPH Quinone Reductase (Ubiquinone-8) | H+ + NADPH + Ubiquinone-8 => NADP+ + Ubiquinol-8 | cytosol | - | A6B44_RS04100 | -
NAD transhydrogenase | NAD+ + NADPH => NADH + NADP+ | cytosol | 1.6.1.3 | pntA and pntB | -
QRr | H+ + NADPH + Ubiquinone => NADP+ + Ubiquinol | cytosol | - | A6B44_RS04100 | -
Tetrathionate Dehydrogenase ubiquinone 8  periplasm | Ubiquinol-8 [cytosol] + Tetrathionate [periplasm] => Ubiquinone-8 [cytosol] + 2 H+ [periplasm] + 2 Thiosulfate [periplasm] | several | - | - | -
NAD(P) transhydrogenase | NADH [cytosol] + NADP+ [cytosol] + 2 H+ [extracellular space] => 2 H+ [cytosol] + NAD+ [cytosol] + NADPH [cytosol] | several | 1.6.1.1 | pntA and pntB | -
NAD(P) transhydrogenase (periplasm) | NADH [cytosol] + NADP+ [cytosol] + 2 H+ [periplasm] => 2 H+ [cytosol] + NAD+ [cytosol] + NADPH [cytosol] | several | 1.6.1.1 | pntA and pntB | -
Thioredoxin reductase (NADPH) | H+ + NADPH + Oxidized thioredoxin => NADP+ + Reduced thioredoxin | cytosol | 1.8.1.9 | trxB or (trxB and trxA) | -
Cytochrome oxidase bd (menaquinol-8: 2 protons) (periplasm) | 2 H+ [cytosol] + Menaquinol 8 [cytosol] + 0.5 O2 [cytosol] => H2O [cytosol] + Menaquinone 8 [cytosol] + 2 H+ [periplasm] | several | - | cydB and A6B44_RS01800 | -
L-Lactate dehydrogenase (menaquinone) | L-Lactate + Menaquinone 8 => Menaquinol 8 + Pyruvate | cytosol | 1.1.2.3 | A6B44_RS08915 | -
Dimethyl sulfoxide reductase (Menaquinol 8) (periplasm) | Menaquinol 8 [cytosol] + Dimethyl sulfoxide [periplasm] => Menaquinone 8 [cytosol] + Dimethyl sulfide [periplasm] + H2O [periplasm] | several | - | - | -
Trimethylamine N-oxide reductase (menaquinol 8) | Menaquinol 8 [cytosol] + H+ [extracellular space] + Trimethylamine N-oxide [extracellular space] => Menaquinone 8 [cytosol] + H2O [extracellular space] + Trimethylamine [extracellular space] | several | - | torC and torA | -
Trimethylamine N-oxide reductase (menaquinol 8) (periplasm) | Menaquinol 8 [cytosol] + H+ [periplasm] + Trimethylamine N-oxide [periplasm] => Menaquinone 8 [cytosol] + H2O [periplasm] + Trimethylamine [periplasm] | several | - | torC and torA | -
NADH dehydrogenase (demethylmenaquinone-8 & 2.8 protons) | 2-Demethylmenaquinone 8 [cytosol] + 3.8 H+ [cytosol] + NADH [cytosol] => 2-Demethylmenaquinol 8 [cytosol] + NAD+ [cytosol] + 2.8 H+ [extracellular space] | several | 1.6.5.3 | - | -
Trimethylamine N-oxide reductase (demethylmenaquinol 8) | 2-Demethylmenaquinol 8 [cytosol] + H+ [extracellular space] + Trimethylamine N-oxide [extracellular space] => 2-Demethylmenaquinone 8 [cytosol] + H2O [extracellular space] + Trimethylamine [extracellular space] | several | - | torC and torA | -
Trimethylamine N-oxide reductase (demethylmenaquinol 8) (periplasm) | 2-Demethylmenaquinol 8 [cytosol] + H+ [periplasm] + Trimethylamine N-oxide [periplasm] => 2-Demethylmenaquinone 8 [cytosol] + H2O [periplasm] + Trimethylamine [periplasm] | several | - | torC and torA | -

Genes: cydB, A6B44_RS01800, frdA, A6B44_RS00860, frdC, frdD, A6B44_RS08915, A6B44_RS04100, pntA, pntB, torC, torA, trxB, trxA

Subsystem: Oxidative Phosphorylation